Organism: Apis cerana cerana. Proteins placed by automatic annotation (unreviewed entries).

Other members. Genes: APICC_03915 (A0A2A3E9T7), APICC_03265 (A0A2A3ESE0)

Pathway: oxidative phosphorylation (energy metabolism) in Apis cerana cerana.
